One subsystem of EMBL GEMs Oceanospirillum maris DSM 6286, a genome-scale metabolic model of Oceanospirillum maris DSM 6286: 114 reactions and 69 genes.
The model file names no subsystems; reactions are grouped by the subsystem or pathway that their identifiers have in BiGG, VMH, KEGG or MetaCyc, so a group may be only a fragment of its pathway.

1. 2-Acyl-sn-glycero-3-phosphoglycerol (n-C14:1) transporter via facilitated diffusion (periplasm)
   2-Acyl-sn-glycero-3-phosphoglycerol (n-C14:1) [periplasm] => 2-Acyl-sn-glycero-3-phosphoglycerol (n-C14:1) [cytosol]

2. D Glycerate 2 phosphate phosphate antiporter periplasm
   Phosphate [cytosol] + D-Glycerate 2-phosphate [periplasm] => D-Glycerate 2-phosphate [cytosol] + Phosphate [periplasm]

3. 3 Phospho D glycerate phosphate antiporter periplasm
   Phosphate [cytosol] + 3-Phospho-D-glycerate [periplasm] => 3-Phospho-D-glycerate [cytosol] + Phosphate [periplasm]

4. 4 hydroxyphenylacetate transport in via proton symport periplasm
   H+ [periplasm] + 4-Hydroxyphenylacetate [periplasm] => H+ [cytosol] + 4-Hydroxyphenylacetate [cytosol]
   Genes: WP_051206498.1

5. 4-hydroxy-L-threonine transport
   H+ [periplasm] + 4-Hydroxy-L-threonine [periplasm] <=> 4-Hydroxy-L-threonine [cytosol] + H+ [cytosol]

6. Cisaconitate transport periplasm
   Cis-Aconitate [periplasm] => Cis-Aconitate [cytosol]

7. Acetate reversible transport via proton symport (periplasm)
   Acetate [periplasm] + H+ [periplasm] <=> Acetate [cytosol] + H+ [cytosol]
   Genes: WP_028305042.1

8. Na+/Acetate symport (periplasm)
   Acetate [periplasm] + Sodium [periplasm] <=> Acetate [cytosol] + Sodium [cytosol]
   Genes: WP_028305042.1

9. Adenine transport via proton symport (reversible) (periplasm)
   Adenine [periplasm] + H+ [periplasm] <=> Adenine [cytosol] + H+ [cytosol]
   Genes: WP_028305185.1

10. D-alanyl-D-alanine (DalaDala) transport via ABC system (periplasm)
   ATP [cytosol] + H2O [cytosol] + D-Alanyl-D-alanine [periplasm] => ADP [cytosol] + D-Alanyl-D-alanine [cytosol] + H+ [cytosol] + Phosphate [cytosol]
   Genes: WP_028304517.1 and WP_028304518.1 and WP_028304519.1 and WP_028304520.1 and WP_028304521.1

11. Arsenite transporter via sodium antiport (periplasm)
   Arsenite [cytosol] + Sodium [periplasm] => Sodium [cytosol] + Arsenite [periplasm]
   Genes: WP_028303047.1

12. L-aspartate transport via ABC system (periplasm), EC 3.6.3.21
   ATP [cytosol] + H2O [cytosol] + L-Aspartate [periplasm] => ADP [cytosol] + L-Aspartate [cytosol] + H+ [cytosol] + Phosphate [cytosol]
   Genes: WP_028305208.1 and WP_028305209.1 and WP_028305210.1 and WP_036591907.1

13. Butyrate transport via proton symport, reversible (periplasm)
   Butyrate (n-C4:0) [periplasm] + H+ [periplasm] <=> Butyrate (n-C4:0) [cytosol] + H+ [cytosol]
   Genes: WP_028305042.1

14. Butyrate transport via sodium symport (periplasm)
   Butyrate (n-C4:0) [periplasm] + Sodium [periplasm] => Butyrate (n-C4:0) [cytosol] + Sodium [cytosol]
   Genes: WP_028305042.1

15. Catechol transport via diffusion   periplasm
   Catechol [periplasm] <=> Catechol [cytosol]

16. L-Cysteinylglycine (Cys-Gly) transport via ABC system (periplasm)
   ATP [cytosol] + H2O [cytosol] + Cys-Gly [periplasm] => ADP [cytosol] + Cys-Gly [cytosol] + H+ [cytosol] + Phosphate [cytosol]
   Genes: WP_028304517.1 and WP_028304518.1 and WP_028304519.1 and WP_028304520.1 and WP_028304521.1

17. Choline transport via proton symport (periplasm)
   Choline [periplasm] + H+ [periplasm] => Choline [cytosol] + H+ [cytosol]
   Genes: WP_084632074.1

18. CO2 transporter via diffusion (periplasm)
   CO2 [periplasm] <=> CO2 [cytosol]
   Genes: none (spontaneous)

19. L-carnitine transport via ABC system (periplasm)
   ATP [cytosol] + H2O [cytosol] + L-Carnitine [periplasm] => ADP [cytosol] + L-Carnitine [cytosol] + H+ [cytosol] + Phosphate [cytosol]
   Genes: WP_028303228.1 and WP_028303229.1 and WP_051205973.1

20. L-carnitine outward transport (H+ antiport)
   L-Carnitine [periplasm] + H+ [periplasm] <=> L-Carnitine [cytosol] + H+ [cytosol]

21. D-carnitine transport via ABC system (periplasm)
   ATP [cytosol] + H2O [cytosol] + D-Carnitine [periplasm] => ADP [cytosol] + D-Carnitine [cytosol] + H+ [cytosol] + Phosphate [cytosol]
   Genes: WP_028303228.1 and WP_028303229.1 and WP_051205973.1

22. D-carnitine outward transport (H+ antiport)
   D-Carnitine [periplasm] + H+ [periplasm] <=> D-Carnitine [cytosol] + H+ [cytosol]

23. Crotonobetaine transport via ABC system (periplasm)
   ATP [cytosol] + H2O [cytosol] + Crotonobetaine [periplasm] => ADP [cytosol] + Crotonobetaine [cytosol] + H+ [cytosol] + Phosphate [cytosol]
   Genes: WP_028303228.1 and WP_028303229.1 and WP_051205973.1

24. Cronobetaine outward transport (H+ antiport)
   Crotonobetaine [periplasm] + H+ [periplasm] <=> Crotonobetaine [cytosol] + H+ [cytosol]

25. Copper transport via ABC system (periplasm), EC 3.6.3.4
   ATP [cytosol] + H2O [cytosol] + Cu2+ [periplasm] => ADP [cytosol] + Cu2+ [cytosol] + H+ [cytosol] + Phosphate [cytosol]
   Genes: WP_028303621.1 and WP_028305105.1 and WP_084632343.1

26. L-cysteine export via facilitated transport
   L-Cysteine [cytosol] => L-Cysteine [periplasm]
   Genes: WP_028303796.1 or WP_028304526.1 or WP_051205971.1

27. D-alanine transport in via proton symport (periplasm)
   D-Alanine [periplasm] + H+ [periplasm] => D-Alanine [cytosol] + H+ [cytosol]

28. D-arabinose transport via proton symport (periplasm)
   H+ [periplasm] + D Arabinose [periplasm] => H+ [cytosol] + D Arabinose [cytosol]
   Genes: WP_028305358.1

29. Deoxy D ribose transport via proton symport periplasm
   H+ [periplasm] + Deoxyribose [periplasm] <=> H+ [cytosol] + Deoxyribose [cytosol]

30. Ethanol reversible transport via diffusion (periplasm)
   Ethanol [periplasm] <=> Ethanol [cytosol]
   Genes: none (spontaneous)

31. Fatty-acid--CoA ligase (isobutanoate transport via vectoral Co-A coupling)
   ATP [cytosol] + CoA [cytosol] + H+ [periplasm] + Isobutyrate [periplasm] => AMP [cytosol] + H+ [cytosol] + Diphosphate [cytosol] + Isobutyryl-CoA [cytosol]

32. Iron (II) transport via ABC system (GTP) (periplasm)
   GTP [cytosol] + H2O [cytosol] + Fe2+ [periplasm] => Fe2+ [cytosol] + GDP [cytosol] + H+ [cytosol] + Phosphate [cytosol]
   Genes: WP_028303210.1

33. Iron (III) transport via ABC system (GTP) (periplasm)
   GTP [cytosol] + H2O [cytosol] + Fe3+ [periplasm] => Fe3+ [cytosol] + GDP [cytosol] + H+ [cytosol] + Phosphate [cytosol]
   Genes: WP_028303210.1

34. Enterochelin transport2 via ABC system periplasm
   ATP [cytosol] + Enterochelin [cytosol] + H2O [cytosol] => ADP [cytosol] + H+ [cytosol] + Phosphate [cytosol] + Enterochelin [periplasm]
   Genes: WP_028305309.1

35. Formamide transport
   Formamide [cytosol] <=> Formamide [periplasm]

36. Sn-glycerol-3-phosphoethanolamine transport via ABC system (periplasm)
   ATP [cytosol] + H2O [cytosol] + Sn-Glycero-3-phosphoethanolamine [periplasm] => ADP [cytosol] + Sn-Glycero-3-phosphoethanolamine [cytosol] + H+ [cytosol] + Phosphate [cytosol]

37. Sn-glycerol-3-phosphoglycerol transport via ABC system (periplasm)
   ATP [cytosol] + H2O [cytosol] + Glycerophosphoglycerol [periplasm] => ADP [cytosol] + Glycerophosphoglycerol [cytosol] + H+ [cytosol] + Phosphate [cytosol]

38. D-galacturonate transport via proton symport, reversible (periplasm)
   D-Galacturonate [periplasm] + H+ [periplasm] <=> D-Galacturonate [cytosol] + H+ [cytosol]
   Genes: WP_084632262.1

39. D-glucuronate transport via proton symport, reversible (periplasm)
   D-Glucuronate [periplasm] + H+ [periplasm] <=> D-Glucuronate [cytosol] + H+ [cytosol]
   Genes: WP_084632262.1

40. L-glutamate transport via ABC system (periplasm), EC 3.6.3.21
   ATP [cytosol] + H2O [cytosol] + L-Glutamate [periplasm] => ADP [cytosol] + L-Glutamate [cytosol] + H+ [cytosol] + Phosphate [cytosol]
   Genes: WP_028305208.1 and WP_028305209.1 and WP_028305210.1 and WP_036591907.1

41. Glycine betaine transport via ABC system (periplasm)
   ATP [cytosol] + H2O [cytosol] + Glycine betaine [periplasm] => ADP [cytosol] + Glycine betaine [cytosol] + H+ [cytosol] + Phosphate [cytosol]
   Genes: WP_028302726.1 and WP_028302727.1 and WP_036589958.1

42. Sn-Glycerol 3-phosphate transport via ABC system (periplasm), EC 3.6.3.20
   ATP [cytosol] + H2O [cytosol] + Glycerol 3-phosphate [periplasm] => ADP [cytosol] + Glycerol 3-phosphate [cytosol] + H+ [cytosol] + Phosphate [cytosol]

43. Glycerol transport via channel (periplasm)
   Glycerol [cytosol] <=> Glycerol [periplasm]
   Genes: none (spontaneous)

44. Glutathione export via ABC system (cytoplasm to periplasm)
   ATP [cytosol] + Reduced glutathione [cytosol] + H2O [cytosol] => ADP [cytosol] + H+ [cytosol] + Phosphate [cytosol] + Reduced glutathione [periplasm]

45. H2O transport via diffusion (periplasm)
   H2O [periplasm] <=> H2O [cytosol]
   Genes: none (spontaneous)

46. H2s transport (periplasm)
   Hydrogen sulfide [cytosol] => Hydrogen sulfide [periplasm]
   Genes: none (spontaneous)

47. Hydrogen transport diffusion (periplasm)
   H2 [periplasm] <=> H2 [cytosol]
   Genes: none (spontaneous)

48. L-histidine transport via ABC system (periplasm), EC 3.6.3.21
   ATP [cytosol] + H2O [cytosol] + L-Histidine [periplasm] => ADP [cytosol] + H+ [cytosol] + L-Histidine [cytosol] + Phosphate [cytosol]
   Genes: WP_028305208.1 and WP_028305209.1 and WP_028305210.1 and WP_036591907.1

49. ICITt kt
   H+ [periplasm] + Isocitrate [periplasm] <=> H+ [cytosol] + Isocitrate [cytosol]

50. L-isoleucine transport via ABC system (periplasm)
   ATP [cytosol] + H2O [cytosol] + L-Isoleucine [periplasm] => ADP [cytosol] + H+ [cytosol] + L-Isoleucine [cytosol] + Phosphate [cytosol]
   Genes: (WP_028305208.1 and WP_028305209.1 and WP_028305210.1 and WP_036591907.1) or (WP_028303455.1 and WP_028303456.1 and WP_028303457.1 and WP_028303458.1 and WP_028303459.1)

51. L-isoleucine reversible transport via proton symport (periplasm)
   H+ [periplasm] + L-Isoleucine [periplasm] <=> H+ [cytosol] + L-Isoleucine [cytosol]
   Genes: WP_084632109.1

52. KDO(2)-lipid IV A transport via ABC system (periplasm)
   ATP [cytosol] + H2O [cytosol] + KDO(2)-lipid IV(A) [cytosol] => ADP [cytosol] + H+ [cytosol] + Phosphate [cytosol] + KDO(2)-lipid IV(A) [periplasm]
   Genes: WP_028305111.1 or WP_084632337.1

53. L-leucine transport via ABC system (periplasm)
   ATP [cytosol] + H2O [cytosol] + L-Leucine [periplasm] => ADP [cytosol] + H+ [cytosol] + L-Leucine [cytosol] + Phosphate [cytosol]
   Genes: (WP_028303456.1 and WP_028303457.1 and WP_028303458.1 and WP_028303459.1) or (WP_028305208.1 and WP_028305209.1 and WP_028305210.1 and WP_036591907.1) or (WP_028303455.1 and WP_028303456.1 and WP_028303457.1 and WP_028303458.1 and WP_028303459.1)

54. L-leucine reversible transport via proton symport (periplasm)
   H+ [periplasm] + L-Leucine [periplasm] <=> H+ [cytosol] + L-Leucine [cytosol]
   Genes: WP_084632109.1

55. Methanol reversible transport via diffusion (periplasm)
   Methanol [periplasm] <=> Methanol [cytosol]
   Genes: none (spontaneous)

56. L-methionine transport via ABC system (periplasm)
   ATP [cytosol] + H2O [cytosol] + L-Methionine [periplasm] => ADP [cytosol] + H+ [cytosol] + L-Methionine [cytosol] + Phosphate [cytosol]
   Genes: (WP_028303863.1 and WP_028303864.1) or (WP_028303863.1 and WP_028303864.1 and WP_028303865.1) or (WP_028305208.1 and WP_028305209.1 and WP_028305210.1 and WP_036591907.1)

57. Ammonium transport out via K+ antiport (periplasm)
   Potassium [cytosol] + Ammonium [periplasm] => Ammonium [cytosol] + Potassium [periplasm]
   Genes: WP_028303454.1

58. Oxaloacetate transport via proton symport 2 H  periplasm
   2 H+ [periplasm] + Oxaloacetate [periplasm] => 2 H+ [cytosol] + Oxaloacetate [cytosol]

59. Oxalate:Formate antiporter (periplasm)
   Formate [cytosol] + Oxalate [periplasm] <=> Oxalate [cytosol] + Formate [periplasm]

60. Phosphatidate transport via ABC system (n-C12:0, periplasm)
   ATP [cytosol] + H2O [cytosol] + 1,2-didodecanoyl-sn-glycerol 3-phosphate [cytosol] => ADP [cytosol] + H+ [cytosol] + Phosphate [cytosol] + 1,2-didodecanoyl-sn-glycerol 3-phosphate [periplasm]
   Genes: WP_028305111.1 or WP_084632337.1

61. Phosphatidate transport via ABC system (n-C14:0, periplasm)
   ATP [cytosol] + H2O [cytosol] + 1,2-ditetradecanoyl-sn-glycerol 3-phosphate [cytosol] => ADP [cytosol] + H+ [cytosol] + Phosphate [cytosol] + 1,2-ditetradecanoyl-sn-glycerol 3-phosphate [periplasm]
   Genes: WP_028305111.1 or WP_084632337.1

62. Phosphatidate transport via ABC system (n-C14:1, periplasm)
   ATP [cytosol] + H2O [cytosol] + 1,2-ditetradec-7-enoyl-sn-glycerol 3-phosphate [cytosol] => ADP [cytosol] + H+ [cytosol] + Phosphate [cytosol] + 1,2-ditetradec-7-enoyl-sn-glycerol 3-phosphate [periplasm]
   Genes: WP_028305111.1 or WP_084632337.1

63. Phosphatidate transport via ABC system (n-C16:0, periplasm)
   ATP [cytosol] + H2O [cytosol] + 1,2-dihexadecanoyl-sn-glycerol 3-phosphate [cytosol] => ADP [cytosol] + H+ [cytosol] + Phosphate [cytosol] + 1,2-dihexadecanoyl-sn-glycerol 3-phosphate [periplasm]
   Genes: WP_028305111.1 or WP_084632337.1

64. Phosphatidate transport via ABC system (n-C16:1, periplasm)
   ATP [cytosol] + H2O [cytosol] + 1,2-dihexadec-9-enoyl-sn-glycerol 3-phosphate [cytosol] => ADP [cytosol] + H+ [cytosol] + Phosphate [cytosol] + 1,2-dihexadec-9-enoyl-sn-glycerol 3-phosphate [periplasm]
   Genes: WP_028305111.1 or WP_084632337.1

65. Phosphatidate transport via ABC system (n-C18:0, periplasm)
   ATP [cytosol] + H2O [cytosol] + 1,2-dioctadecanoyl-sn-glycerol 3-phosphate [cytosol] => ADP [cytosol] + H+ [cytosol] + Phosphate [cytosol] + 1,2-dioctadecanoyl-sn-glycerol 3-phosphate [periplasm]
   Genes: WP_028305111.1 or WP_084632337.1

66. Phosphatidate transport via ABC system (n-C18:1, periplasm)
   ATP [cytosol] + H2O [cytosol] + 1,2-dioctadec-11-enoyl-sn-glycerol 3-phosphate [cytosol] => ADP [cytosol] + H+ [cytosol] + Phosphate [cytosol] + 1,2-dioctadec-11-enoyl-sn-glycerol 3-phosphate [periplasm]
   Genes: WP_028305111.1 or WP_084632337.1

67. Phenylacetic acid transport via sodium symport MSF
   Sodium [periplasm] + Phenylacetic acid [periplasm] <=> Sodium [cytosol] + Phenylacetic acid [cytosol]

68. Phosphatidylethanolamine transport via ABC system (n-C12:0, periplasm)
   ATP [cytosol] + H2O [cytosol] + Phosphatidylethanolamine (didodecanoyl, n-C12:0) [cytosol] => ADP [cytosol] + H+ [cytosol] + Phosphate [cytosol] + Phosphatidylethanolamine (didodecanoyl, n-C12:0) [periplasm]
   Genes: WP_028302900.1 or WP_028305111.1 or WP_084632337.1

69. Phosphatidylethanolamine transport via ABC system (n-C14:0, periplasm)
   ATP [cytosol] + H2O [cytosol] + Phosphatidylethanolamine (ditetradecanoyl, n-C14:0) [cytosol] => ADP [cytosol] + H+ [cytosol] + Phosphate [cytosol] + Phosphatidylethanolamine (ditetradecanoyl, n-C14:0) [periplasm]
   Genes: WP_028305111.1 or WP_084632337.1

70. Phosphatidylethanolamine transport via ABC system (n-C14:1, periplasm)
   ATP [cytosol] + H2O [cytosol] + Phosphatidylethanolamine (ditetradec-7-enoyl, n-C14:1) [cytosol] => ADP [cytosol] + H+ [cytosol] + Phosphate [cytosol] + Phosphatidylethanolamine (ditetradec-7-enoyl, n-C14:1) [periplasm]
   Genes: WP_028305111.1 or WP_084632337.1

71. Phosphatidylethanolamine transport via ABC system (n-C16:0, periplasm)
   ATP [cytosol] + H2O [cytosol] + Phosphatidylethanolamine (dihexadecanoyl, n-C16:0) [cytosol] => ADP [cytosol] + H+ [cytosol] + Phosphate [cytosol] + Phosphatidylethanolamine (dihexadecanoyl, n-C16:0) [periplasm]
   Genes: WP_028302900.1 or WP_028305111.1 or WP_084632337.1

72. Phosphatidylethanolamine transport via ABC system (n-C16:1, periplasm)
   ATP [cytosol] + H2O [cytosol] + Phosphatidylethanolamine (dihexadec-9enoyl, n-C16:1) [cytosol] => ADP [cytosol] + H+ [cytosol] + Phosphate [cytosol] + Phosphatidylethanolamine (dihexadec-9enoyl, n-C16:1) [periplasm]
   Genes: WP_028302900.1 or WP_028305111.1 or WP_084632337.1

73. Phosphatidylethanolamine transport via ABC system (n-C18:0, periplasm)
   ATP [cytosol] + H2O [cytosol] + Phosphatidylethanolamine (dioctadecanoyl, n-C18:0) [cytosol] => ADP [cytosol] + H+ [cytosol] + Phosphate [cytosol] + Phosphatidylethanolamine (dioctadecanoyl, n-C18:0) [periplasm]
   Genes: WP_028302900.1 or WP_028305111.1 or WP_084632337.1

74. Phosphatidylethanolamine transport via ABC system (n-C18:1, periplasm)
   ATP [cytosol] + H2O [cytosol] + Phosphatidylethanolamine (dioctadec-11-enoyl, n-C18:1) [cytosol] => ADP [cytosol] + H+ [cytosol] + Phosphate [cytosol] + Phosphatidylethanolamine (dioctadec-11-enoyl, n-C18:1) [periplasm]
   Genes: WP_028302900.1 or WP_028305111.1 or WP_084632337.1

75. Phosphatidylglycerol transport via ABC system (n-C12:0, periplasm)
   ATP [cytosol] + H2O [cytosol] + Phosphatidylglycerol (didodecanoyl, n-C12:0) [cytosol] => ADP [cytosol] + H+ [cytosol] + Phosphate [cytosol] + Phosphatidylglycerol (didodecanoyl, n-C12:0) [periplasm]
   Genes: WP_028305111.1 or WP_084632337.1

76. Phosphatidylglycerol transport via ABC system (n-C14:0, periplasm)
   ATP [cytosol] + H2O [cytosol] + Phosphatidylglycerol (ditetradecanoyl, n-C14:0) [cytosol] => ADP [cytosol] + H+ [cytosol] + Phosphate [cytosol] + Phosphatidylglycerol (ditetradecanoyl, n-C14:0) [periplasm]
   Genes: WP_028305111.1 or WP_084632337.1

77. Phosphatidylglycerol transport via ABC system (n-C14:1, periplasm)
   ATP [cytosol] + H2O [cytosol] + Phosphatidylglycerol (ditetradec-7-enoyl, n-C14:1) [cytosol] => ADP [cytosol] + H+ [cytosol] + Phosphate [cytosol] + Phosphatidylglycerol (ditetradec-7-enoyl, n-C14:1) [periplasm]
   Genes: WP_028305111.1 or WP_084632337.1

78. Phosphatidylglycerol transport via ABC system (n-C16:0, periplasm)
   ATP [cytosol] + H2O [cytosol] + Phosphatidylglycerol (dihexadecanoyl, n-C16:0) [cytosol] => ADP [cytosol] + H+ [cytosol] + Phosphate [cytosol] + Phosphatidylglycerol (dihexadecanoyl, n-C16:0) [periplasm]
   Genes: WP_028305111.1 or WP_084632337.1

79. Phosphatidylglycerol transport via ABC system (n-C16:1, periplasm)
   ATP [cytosol] + H2O [cytosol] + Phosphatidylglycerol (dihexadec-9-enoyl, n-C16:1) [cytosol] => ADP [cytosol] + H+ [cytosol] + Phosphate [cytosol] + Phosphatidylglycerol (dihexadec-9-enoyl, n-C16:1) [periplasm]
   Genes: WP_028305111.1 or WP_084632337.1

80. Phosphatidylglycerol transport via ABC system (n-C18:0, periplasm)
   ATP [cytosol] + H2O [cytosol] + Phosphatidylglycerol (dioctadecanoyl, n-C18:0) [cytosol] => ADP [cytosol] + H+ [cytosol] + Phosphate [cytosol] + Phosphatidylglycerol (dioctadecanoyl, n-C18:0) [periplasm]
   Genes: WP_028305111.1 or WP_084632337.1

81. Phosphatidylglycerol transport via ABC system (n-C18:1, periplasm)
   ATP [cytosol] + H2O [cytosol] + Phosphatidylglycerol (dioctadec-11-enoyl, n-C18:1) [cytosol] => ADP [cytosol] + H+ [cytosol] + Phosphate [cytosol] + Phosphatidylglycerol (dioctadec-11-enoyl, n-C18:1) [periplasm]
   Genes: WP_028305111.1 or WP_084632337.1

82. Phosphatidylglycerophosphate transport via ABC system (n-C12:0, periplasm)
   ATP [cytosol] + H2O [cytosol] + Phosphatidylglycerophosphate (didodecanoyl, n-C12:0) [cytosol] => ADP [cytosol] + H+ [cytosol] + Phosphate [cytosol] + Phosphatidylglycerophosphate (didodecanoyl, n-C12:0) [periplasm]
   Genes: WP_028302900.1 or WP_028305111.1 or WP_084632337.1

83. Phosphatidylglycerophosphate transport via ABC system (n-C14:1, periplasm)
   ATP [cytosol] + H2O [cytosol] + Phosphatidylglycerophosphate (ditetradec-7-enoyl, n-C14:1) [cytosol] => ADP [cytosol] + H+ [cytosol] + Phosphate [cytosol] + Phosphatidylglycerophosphate (ditetradec-7-enoyl, n-C14:1) [periplasm]
   Genes: WP_028305111.1 or WP_084632337.1

84. Phosphatidylglycerophosphate transport via ABC system (n-C16:0, periplasm)
   ATP [cytosol] + H2O [cytosol] + Phosphatidylglycerophosphate (dihexadecanoyl, n-C16:0) [cytosol] => ADP [cytosol] + H+ [cytosol] + Phosphate [cytosol] + Phosphatidylglycerophosphate (dihexadecanoyl, n-C16:0) [periplasm]
   Genes: WP_028302900.1 or WP_028305111.1 or WP_084632337.1

85. Phosphatidylglycerophosphate transport via ABC system (n-C16:1, periplasm)
   ATP [cytosol] + H2O [cytosol] + Phosphatidylglycerophosphate (dihexadec-9-enoyl, n-C16:1) [cytosol] => ADP [cytosol] + H+ [cytosol] + Phosphate [cytosol] + Phosphatidylglycerophosphate (dihexadec-9-enoyl, n-C16:1) [periplasm]
   Genes: WP_028302900.1 or WP_028305111.1 or WP_084632337.1

86. Phosphatidylglycerophosphate transport via ABC system (n-C18:0, periplasm)
   ATP [cytosol] + H2O [cytosol] + Phosphatidylglycerophosphate (dioctadecanoyl, n-C18:0) [cytosol] => ADP [cytosol] + H+ [cytosol] + Phosphate [cytosol] + Phosphatidylglycerophosphate (dioctadecanoyl, n-C18:0) [periplasm]
   Genes: WP_028302900.1 or WP_028305111.1 or WP_084632337.1

87. Phosphatidylglycerophosphate transport via ABC system (n-C18:1, periplasm)
   ATP [cytosol] + H2O [cytosol] + Phosphatidylglycerophosphate (dioctadec-11-enoyl, n-C18:1) [cytosol] => ADP [cytosol] + H+ [cytosol] + Phosphate [cytosol] + Phosphatidylglycerophosphate (dioctadec-11-enoyl, n-C18:1) [periplasm]
   Genes: WP_028302900.1 or WP_028305111.1 or WP_084632337.1

88. Protoheme transport via ABC system (periplasm), EC 3.6.3.41
   ATP [cytosol] + H2O [cytosol] + Protoheme [cytosol] => ADP [cytosol] + H+ [cytosol] + Phosphate [cytosol] + Protoheme [periplasm]
   Genes: (WP_028304670.1 and WP_028304671.1 and WP_028304672.1) or (WP_028304795.1 and WP_036591501.1 and WP_036591504.1)

89. H+/Propionate symporter (periplasm)
   H+ [periplasm] + Propionate (n-C3:0) [periplasm] => H+ [cytosol] + Propionate (n-C3:0) [cytosol]
   Genes: WP_028305042.1

90. Na+/Propionate symporter (periplasm)
   Sodium [periplasm] + Propionate (n-C3:0) [periplasm] => Sodium [cytosol] + Propionate (n-C3:0) [cytosol]
   Genes: WP_028305042.1 or WP_028305229.1

91. 3-phenylpropionate transport via proton symport, reversible (periplasm)
   H+ [periplasm] + Phenylpropanoate [periplasm] <=> H+ [cytosol] + Phenylpropanoate [cytosol]
   Genes: WP_036590976.1

92. L-proline transport via ABC system (periplasm)
   ATP [cytosol] + H2O [cytosol] + L-Proline [periplasm] => ADP [cytosol] + H+ [cytosol] + Phosphate [cytosol] + L-Proline [cytosol]
   Genes: (WP_028302726.1 and WP_028302727.1 and WP_036589958.1) or (WP_028303228.1 and WP_028303229.1 and WP_051205973.1) or (WP_028305208.1 and WP_028305209.1 and WP_028305210.1 and WP_036591907.1)

93. L-proline reversible transport via proton symport (periplasm)
   H+ [periplasm] + L-Proline [periplasm] <=> H+ [cytosol] + L-Proline [cytosol]

94. L-Prolinylglycine (Pro-Gly) transport via ABC system (periplasm)
   ATP [cytosol] + H2O [cytosol] + L-Prolinylglycine [periplasm] => ADP [cytosol] + H+ [cytosol] + Phosphate [cytosol] + L-Prolinylglycine [cytosol]
   Genes: WP_028304517.1 and WP_028304518.1 and WP_028304519.1 and WP_028304520.1 and WP_028304521.1

95. Na+/Proline-L symporter (periplasm)
   Sodium [periplasm] + L-Proline [periplasm] => Sodium [cytosol] + L-Proline [cytosol]
   Genes: WP_028305229.1

96. Putrescine transport via ABC system (periplasm), EC 3.6.3.31
   ATP [cytosol] + H2O [cytosol] + Putrescine [periplasm] => ADP [cytosol] + H+ [cytosol] + Phosphate [cytosol] + Putrescine [cytosol]
   Genes: (WP_028302689.1 and WP_028302693.1 and WP_028302694.1 and WP_036589943.1) or (WP_028302693.1 and WP_028302694.1 and WP_028302699.1 and WP_036589943.1)

97. P XYLtpp
   P-methyltoluene [periplasm] <=> P-methyltoluene [cytosol]

98. Pyruvate reversible transport via proton symport (periplasm)
   H+ [periplasm] + Pyruvate [periplasm] <=> H+ [cytosol] + Pyruvate [cytosol]
   Genes: WP_028305042.1

99. Pyruvate transport via sodium symport
   Sodium [periplasm] + Pyruvate [periplasm] => Sodium [cytosol] + Pyruvate [cytosol]
   Genes: WP_028305042.1

100. Salmochelin S4 transport via ABC system periplasm
   ATP [cytosol] + H2O [cytosol] + Salmochelin-S4 [cytosol] => ADP [cytosol] + H+ [cytosol] + Phosphate [cytosol] + Salmochelin-S4 [periplasm]
   Genes: WP_028305309.1

101. Taurine transport via ABC system (periplasm), EC 3.6.3.36
   ATP [cytosol] + H2O [cytosol] + Taurine [periplasm] => ADP [cytosol] + H+ [cytosol] + Phosphate [cytosol] + Taurine [cytosol]

102. L-tyrosine reversible transport via proton symport (periplasm)
   H+ [periplasm] + L-Tyrosine [periplasm] <=> H+ [cytosol] + L-Tyrosine [cytosol]
   Genes: WP_028303260.1 or WP_028304388.1

103. L-valine transport via ABC system (periplasm)
   ATP [cytosol] + H2O [cytosol] + L-Valine [periplasm] => ADP [cytosol] + H+ [cytosol] + Phosphate [cytosol] + L-Valine [cytosol]
   Genes: (WP_028305208.1 and WP_028305209.1 and WP_028305210.1 and WP_036591907.1) or (WP_028303455.1 and WP_028303456.1 and WP_028303457.1 and WP_028303458.1 and WP_028303459.1)

104. L-valine reversible transport via proton symport (periplasm)
   H+ [periplasm] + L-Valine [periplasm] <=> H+ [cytosol] + L-Valine [cytosol]
   Genes: WP_084632109.1

105. L-arginine transport via ABC system (periplasm), EC 3.6.3.21
   ATP [cytosol] + H2O [cytosol] + L-Arginine [periplasm] => ADP [cytosol] + L-Arginine [cytosol] + H+ [cytosol] + Phosphate [cytosol]
   Genes: WP_028305208.1 and WP_028305209.1 and WP_028305210.1 and WP_036591907.1

106. L-arginine transport out via proton antiport (cytoplasm to periplasm)
   L-Arginine [cytosol] + H+ [periplasm] => H+ [cytosol] + L-Arginine [periplasm]
   Genes: WP_028302823.1

107. Arsenate reversible transport via symport (periplasm)
   H+ [periplasm] + Arsenate [periplasm] <=> Arsenate [cytosol] + H+ [cytosol]

108. Arsenate transporter via sodium antiport (periplasm)
   Arsenate [cytosol] + Sodium [periplasm] => Sodium [cytosol] + Arsenate [periplasm]
   Genes: WP_028303047.1

109. Indole transport via proton symport, irreversible (periplasm)
   H+ [cytosol] + Indole [cytosol] => H+ [periplasm] + Indole [periplasm]
   Genes: WP_084632349.1 or (WP_028305252.1 and WP_051206311.1) or (WP_028305252.1 and WP_084632349.1) or (WP_028305252.1 and WP_036590548.1 and WP_084632349.1)

110. Indole transport via proton symport, reversible (periplasm)
   H+ [periplasm] + Indole [periplasm] <=> H+ [cytosol] + Indole [cytosol]

111. L-lysine transport via ABC system (periplasm), EC 3.6.3.21
   ATP [cytosol] + H2O [cytosol] + L-Lysine [periplasm] => ADP [cytosol] + H+ [cytosol] + L-Lysine [cytosol] + Phosphate [cytosol]
   Genes: WP_028305288.1 and WP_028305290.1 and WP_036591914.1 and WP_051206521.1

112. L-lysine transport out via proton antiport (cytoplasm to periplasm)
   L-Lysine [cytosol] + H+ [periplasm] => H+ [cytosol] + L-Lysine [periplasm]
   Genes: WP_028302823.1 or WP_036591533.1

113. L-threonine transport via ABC system (periplasm)
   ATP [cytosol] + H2O [cytosol] + L-Threonine [periplasm] => ADP [cytosol] + H+ [cytosol] + Phosphate [cytosol] + L-Threonine [cytosol]
   Genes: WP_028303455.1 and WP_028303456.1 and WP_028303457.1 and WP_028303458.1 and WP_028303459.1

114. L-threonine efflux transport via proton antiport (periplasm)
   L-Threonine [cytosol] + H+ [periplasm] => H+ [cytosol] + L-Threonine [periplasm]
   Genes: WP_028305072.1

Genes: WP_051206498.1, WP_028305042.1, WP_028305185.1, WP_028304517.1, WP_028304518.1, WP_028304519.1, WP_028304520.1, WP_028304521.1, WP_028305208.1, WP_028305209.1, WP_028305210.1, WP_036591907.1, WP_028302823.1, WP_028303047.1, WP_084632074.1, WP_028303228.1, WP_028303229.1, WP_051205973.1, WP_028303621.1, WP_028305105.1, WP_084632343.1, WP_028303796.1, WP_028304526.1, WP_051205971.1, WP_028305358.1, WP_028303210.1, WP_028305309.1, WP_084632262.1, WP_028302726.1, WP_028302727.1, WP_036589958.1, WP_028303455.1, WP_028303456.1, WP_028303457.1, WP_028303458.1, WP_028303459.1, WP_084632109.1, WP_084632349.1, WP_028305252.1, WP_051206311.1, WP_036590548.1, WP_028305111.1, WP_084632337.1, WP_028305288.1, WP_028305290.1, WP_036591914.1, WP_051206521.1, WP_036591533.1, WP_028303863.1, WP_028303864.1, WP_028303865.1, WP_028303454.1, WP_028302900.1, WP_028304670.1, WP_028304671.1, WP_028304672.1, WP_028304795.1, WP_036591501.1, WP_036591504.1, WP_028305229.1, WP_036590976.1, WP_028302689.1, WP_028302693.1, WP_028302694.1, WP_036589943.1, WP_028302699.1, WP_028305072.1, WP_028303260.1, WP_028304388.1

Subsystem: Transport, Inner Membrane